AMP biosynthesis via de novo pathway in Escherichia coli O157:H7

Class: Purine metabolism. Proteins placed by automatic annotation (unreviewed entries).

Sub-pathway: AMP from IMP
Step 2 of 2: adenylosuccinate lyase (EC 4.3.2.2). Genes: purB (ECs_1603, Q8X737)
  (2S)-2-[5-amino-1-(5-phospho-beta-D-ribosyl)imidazole-4-carboxamido]succinate = 5-amino-1-(5-phospho-beta-D-ribosyl)imidazole-4-carboxamide + fumarate [RHEA:23920]
  N(6)-(1,2-dicarboxyethyl)-AMP = fumarate + AMP [RHEA:16853]
